Oxalate degradation in Streptomonospora nanhaiensis

Class: Metabolic intermediate degradation. Proteins placed by automatic annotation (unreviewed entries).

Sub-pathway: CO(2) and formate from oxalate
Step 1 of 2: formyl-CoA transferase (EC 2.8.3.16). Genes: frc (HNR12_000745, A0A853BG69)
  formyl-CoA + oxalate = oxalyl-CoA + formate [RHEA:16545]
